MapMan bin: Protein homeostasis > ubiquitin-proteasome system > ubiquitin-fold protein conjugation > ubiquitin conjugation (ubiquitylation) > ubiquitin-ligase E3 activities > RING-domain E3 ligase activities > RING-H2-class ligase activities > ubiquitin protein ligase (RFI2)
Species: Brassica oleracea
Database: MapMan bin assignment (PLAZA 5.0)
Identifier: 19.2.2.1.4.3.3.6
Parent bin: Protein homeostasis > ubiquitin-proteasome system > ubiquitin-fold protein conjugation > ubiquitin conjugation (ubiquitylation) > ubiquitin-ligase E3 activities > RING-domain E3 ligase activities > RING-H2-class ligase activities

Genes assigned to this bin (7):
- BolC1t05690H
- BolC3t16439H
- BolC3t17924H
- BolC4t21664H
- BolC5t30625H
- BolC5t34826H
- BolC7t44380H
